Pathway: Alanine, aspartate and glutamate metabolism - Bartonella australis
KEGG pathway baus00250
Organism: Bartonella australis (Prokaryotes > Bacteria > Alphaproteobacteria > Bartonella)
Genes are placed on KEGG's reference pathway by orthology. The organism may not use every step.
Class: Metabolism > Amino acid metabolism

[Reactions]
L-Glutamate <=> Ammonia + 2-Oxoglutarate. L-Glutamate + NAD+ + H2O <=> 2-Oxoglutarate + Ammonia + NADH + H+ (R00243, EC 1.4.1.2). Catalysed by glutamate dehydrogenase: BAnh1_12390.
L-Glutamate => L-Glutamine. ATP + L-Glutamate + Ammonia <=> ADP + Orthophosphate + L-Glutamine (R00253, EC 6.3.1.2). Catalysed by glutamine synthetase: glnA1 (BAnh1_02150), glnA2 (BAnh1_07510).
L-Glutamine => Ammonia + L-Glutamate. L-Glutamine + H2O <=> L-Glutamate + Ammonia (R00256, EC 3.5.1.2, 6.3.5.5). Catalysed by carbamoyl-phosphate synthase large subunit: carB (BAnh1_08660); carbamoyl-phosphate synthase small subunit: carA (BAnh1_08640); phosphoribosylformylglycinamidine synthase subunit PurQ / glutaminase: purQ (BAnh1_07150).
L-Glutamine => Carbamoyl phosphate. 2 ATP + L-Glutamine + HCO3- + H2O <=> 2 ADP + Orthophosphate + L-Glutamate + Carbamoyl phosphate (R00575, EC 6.3.5.5). Catalysed by carbamoyl-phosphate synthase large subunit: carB; carbamoyl-phosphate synthase small subunit: carA.
L-Glutamine => D-Glucosamine 6-phosphate. L-Glutamine + D-Fructose 6-phosphate <=> L-Glutamate + D-Glucosamine 6-phosphate (R00768, EC 2.6.1.16). Catalysed by glutamine---fructose-6-phosphate transaminase (isomerizing): glmS (BAnh1_07290).
L-Glutamine => 5-Phosphoribosylamine. 5-Phosphoribosylamine + Diphosphate + L-Glutamate <=> L-Glutamine + 5-Phospho-alpha-D-ribose 1-diphosphate + H2O (R01072, EC 2.4.2.14). Catalysed by amidophosphoribosyltransferase: purF (BAnh1_04510).
L-Aspartate <=> Oxaloacetate. L-Aspartate + 2-Oxoglutarate <=> Oxaloacetate + L-Glutamate (R00355, EC 2.6.1.1). Catalysed by aspartate aminotransferase: aatA (BAnh1_08680).
L-Asparagine => L-Aspartate. L-Asparagine + H2O <=> L-Aspartate + Ammonia (R00485, EC 3.5.1.1). Catalysed by L-asparaginase: ansA (BAnh1_01350).
L-Aspartate => N6-(1,2-Dicarboxyethyl)-AMP. GTP + IMP + L-Aspartate <=> GDP + Orthophosphate + N6-(1,2-Dicarboxyethyl)-AMP (R01135, EC 6.3.4.4). Catalysed by adenylosuccinate synthase: purA (BAnh1_02070).
N6-(1,2-Dicarboxyethyl)-AMP => Fumarate. N6-(1,2-Dicarboxyethyl)-AMP <=> Fumarate + AMP (R01083, EC 4.3.2.2). Catalysed by adenylosuccinate lyase: purB (BAnh1_07110).
L-Aspartate => N-Carbamoyl-L-aspartate. Carbamoyl phosphate + L-Aspartate <=> Orthophosphate + N-Carbamoyl-L-aspartate (R01397, EC 2.1.3.2). Catalysed by aspartate carbamoyltransferase catalytic subunit: pyrB (BAnh1_06200).
